One subsystem of ecModel (Yeast-Species-GEMs, ec_Dekkera_bruxellensis_GEM), a genome-scale metabolic model of Brettanomyces bruxellensis: 726 reactions and 32 genes (part 1 of 7).

- ATP + ethanolamine → ADP + H+ + O-phosphoethanolamine in the cytoplasm. ethanolamine kinase (EC 2.7.1.32, 2.7.1.82), encoded by Dekkera_bruxellensis@Seq_453 or A0A3F2Y8R8_DEKBR.
- CTP + H+ + O-phosphoethanolamine → CDP-ethanolamine + diphosphate in the cytoplasm. phosphoethanolamine cytidyltransferase (EC 2.7.7.14), encoded by A0A3F2Y130_DEKBR.
- H2O + sn-glycero-3-phosphocholine → choline + glycerol 3-phosphate + H+ in the cytoplasm. glycerophosphodiester phosphodiesterase (glycerophosphocholine) (EC 3.1.4.46), encoded by A0A3F2YA32_DEKBR or A0A3F2Y9U3_DEKBR.
- ATP + choline → ADP + choline phosphate + H+ in the cytoplasm. choline kinase (EC 2.7.1.32), encoded by Dekkera_bruxellensis@Seq_453.
- choline phosphate + CTP + H+ → CDP-choline + diphosphate in the cytoplasm. choline phosphate cytididyltransferase (EC 2.7.7.15), encoded by Dekkera_bruxellensis@Seq_2595.
- palmitoyl-CoA + glycerol 3-phosphate → CoA + 1-acyl-sn-glycerol 3-phosphate (16:0) in the endoplasmic reticulum membrane. glycerol-3-phosphate acyltransferase (16:0), ER membrane (EC 2.3.1.15, 2.3.1.42), encoded by A0A3F2XYC1_DEKBR or A0A3F2Y4Q2_DEKBR.
- palmitoleoyl-CoA(4-) + 1-acyl-sn-glycerol 3-phosphate (16:0) → CoA + phosphatidate (1-16:0, 2-16:1) in the endoplasmic reticulum membrane. 1-acyl-sn-glycerol-3-phosphate acyltransferase (1-16:0, 2-16:1), ER membrane (EC 2.3.1.23, 2.3.1.51), encoded by A0A3F2Y3G0_DEKBR.
- H2O + phosphatidate (1-16:0, 2-16:1) → phosphate + diglyceride (1-16:0, 2-16:1) in the endoplasmic reticulum membrane. PA phosphatase (1-16:0, 2-16:1), ER membrane (EC 3.1.3.4), encoded by A0A3F2Y8J8_DEKBR.
- diglyceride (1-16:0, 2-16:1) + CTP → H+ + phosphatidate (1-16:0, 2-16:1) + CDP in the endoplasmic reticulum membrane. DAG kinase (1-16:0, 2-16:1), ER membrane (EC 2.7.1.174), encoded by A0A3F2Y3Q0_DEKBR.
- diglyceride (1-16:0, 2-16:1) + CDP-ethanolamine → H+ + CMP + phosphatidylethanolamine (1-16:0, 2-16:1) in the endoplasmic reticulum membrane. ethanolaminephosphotransferase (1-16:0, 2-16:1), ER membrane (EC 2.7.8.1, 2.7.8.2), encoded by A0A3F2Y2V4_DEKBR.
- phosphatidylethanolamine (1-16:0, 2-16:1) [endoplasmic reticulum membrane] + S-adenosyl-L-methionine [endoplasmic reticulum membrane] + 1.3623e-06 prot_A0A3F2Y760 [cytoplasm] → H+ [endoplasmic reticulum membrane] + S-adenosyl-L-homocysteine [endoplasmic reticulum membrane] + phosphatidyl-N-methylethanolamine (1-16:0, 2-16:1) [endoplasmic reticulum membrane]. PE methyltransferase (1-16:0, 2-16:1), ER membrane (No1), encoded by A0A3F2Y760_DEKBR.
- S-adenosyl-L-methionine [endoplasmic reticulum membrane] + phosphatidyl-N-methylethanolamine (1-16:0, 2-16:1) [endoplasmic reticulum membrane] + 1.3623e-06 prot_A0A3F2Y760 [cytoplasm] → H+ [endoplasmic reticulum membrane] + S-adenosyl-L-homocysteine [endoplasmic reticulum membrane] + phosphatidyl-N,N-dimethylethanolamine (1-16:0, 2-16:1) [endoplasmic reticulum membrane]. phosphatidyl-N-methylethanolamine methyltransferase (1-16:0, 2-16:1), ER membrane (No1), encoded by A0A3F2Y760_DEKBR.
- S-adenosyl-L-methionine [endoplasmic reticulum membrane] + phosphatidyl-N,N-dimethylethanolamine (1-16:0, 2-16:1) [endoplasmic reticulum membrane] + 1.3623e-06 prot_A0A3F2Y760 [cytoplasm] → H+ [endoplasmic reticulum membrane] + S-adenosyl-L-homocysteine [endoplasmic reticulum membrane] + phosphatidylcholine (1-16:0, 2-16:1) [endoplasmic reticulum membrane]. phosphatidyl-N,N-dimethylethanolamine methyltransferase (1-16:0, 2-16:1), ER membrane (No1), encoded by A0A3F2Y760_DEKBR.
- H2O [endoplasmic reticulum membrane] + phosphatidylcholine (1-16:0, 2-16:1) [endoplasmic reticulum membrane] + 1.4065e-07 prot_A0A3F2Y451 [cytoplasm] → H+ [endoplasmic reticulum membrane] + palmitoleate [endoplasmic reticulum membrane] + 1-acylglycerophosphocholine (16:0) [endoplasmic reticulum membrane]. PC phospholipase B (1-16:0, 2-16:1), ER membrane (No1), encoded by A0A3F2Y451_DEKBR.
- H2O [endoplasmic reticulum membrane] + 1-acylglycerophosphocholine (16:0) [endoplasmic reticulum membrane] + 1.4065e-07 prot_A0A3F2Y451 [cytoplasm] → H+ [endoplasmic reticulum membrane] + palmitate [endoplasmic reticulum membrane] + sn-glycero-3-phosphocholine [endoplasmic reticulum membrane]. LPC phospholipase B (16:0), ER membrane (No1), encoded by A0A3F2Y451_DEKBR.
- diglyceride (1-16:0, 2-16:1) + CDP-choline → H+ + CMP + phosphatidylcholine (1-16:0, 2-16:1) in the endoplasmic reticulum membrane. cholinephosphotransferase (1-16:0, 2-16:1), ER membrane (EC 2.7.8.1, 2.7.8.2), encoded by A0A3F2Y2V4_DEKBR.
- oleoyl-CoA + 1-acyl-sn-glycerol 3-phosphate (16:0) → pmet_r_2333 in the endoplasmic reticulum membrane. 1-acyl-sn-glycerol-3-phosphate acyltransferase (1-16:0, 2-18:1), ER membrane (arm), encoded by A0A3F2Y2U2_DEKBR or A0A3F2Y3G0_DEKBR.
- pmet_r_2333 [endoplasmic reticulum membrane] + 0.0037037 prot_A0A3F2Y2U2 [cytoplasm] → CoA [endoplasmic reticulum membrane] + phosphatidate (1-16:0, 2-18:1) [endoplasmic reticulum membrane]. 1-acyl-sn-glycerol-3-phosphate acyltransferase (1-16:0, 2-18:1), ER membrane (No1), encoded by A0A3F2Y2U2_DEKBR.
- H2O + phosphatidate (1-16:0, 2-18:1) → phosphate + diglyceride (1-16:0, 2-18:1) in the endoplasmic reticulum membrane. PA phosphatase (1-16:0, 2-18:1), ER membrane (EC 3.1.3.4), encoded by A0A3F2Y8J8_DEKBR.
- diglyceride (1-16:0, 2-18:1) + CTP → H+ + phosphatidate (1-16:0, 2-18:1) + CDP in the endoplasmic reticulum membrane. DAG kinase (1-16:0, 2-18:1), ER membrane (EC 2.7.1.174), encoded by A0A3F2Y3Q0_DEKBR.
- diglyceride (1-16:0, 2-18:1) + CDP-ethanolamine → H+ + CMP + phosphatidylethanolamine (1-16:0, 2-18:1) in the endoplasmic reticulum membrane. ethanolaminephosphotransferase (1-16:0, 2-18:1), ER membrane (EC 2.7.8.1, 2.7.8.2), encoded by A0A3F2Y2V4_DEKBR.
- S-adenosyl-L-methionine [endoplasmic reticulum membrane] + phosphatidylethanolamine (1-16:0, 2-18:1) [endoplasmic reticulum membrane] + 1.3623e-06 prot_A0A3F2Y760 [cytoplasm] → H+ [endoplasmic reticulum membrane] + S-adenosyl-L-homocysteine [endoplasmic reticulum membrane] + phosphatidyl-N-methylethanolamine (1-16:0, 2-18:1) [endoplasmic reticulum membrane]. PE methyltransferase (1-16:0, 2-18:1), ER membrane (No1), encoded by A0A3F2Y760_DEKBR.
- S-adenosyl-L-methionine [endoplasmic reticulum membrane] + phosphatidyl-N-methylethanolamine (1-16:0, 2-18:1) [endoplasmic reticulum membrane] + 1.3623e-06 prot_A0A3F2Y760 [cytoplasm] → H+ [endoplasmic reticulum membrane] + S-adenosyl-L-homocysteine [endoplasmic reticulum membrane] + phosphatidyl-N,N-dimethylethanolamine (1-16:0, 2-18:1) [endoplasmic reticulum membrane]. phosphatidyl-N-methylethanolamine methyltransferase (1-16:0, 2-18:1), ER membrane (No1), encoded by A0A3F2Y760_DEKBR.
- S-adenosyl-L-methionine [endoplasmic reticulum membrane] + phosphatidyl-N,N-dimethylethanolamine (1-16:0, 2-18:1) [endoplasmic reticulum membrane] + 1.3623e-06 prot_A0A3F2Y760 [cytoplasm] → H+ [endoplasmic reticulum membrane] + S-adenosyl-L-homocysteine [endoplasmic reticulum membrane] + phosphatidylcholine (1-16:0, 2-18:1) [endoplasmic reticulum membrane]. phosphatidyl-N,N-dimethylethanolamine methyltransferase (1-16:0, 2-18:1), ER membrane (No1), encoded by A0A3F2Y760_DEKBR.
- H2O [endoplasmic reticulum membrane] + phosphatidylcholine (1-16:0, 2-18:1) [endoplasmic reticulum membrane] + 1.4065e-07 prot_A0A3F2Y451 [cytoplasm] → H+ [endoplasmic reticulum membrane] + oleate [endoplasmic reticulum membrane] + 1-acylglycerophosphocholine (16:0) [endoplasmic reticulum membrane]. PC phospholipase B (1-16:0, 2-18:1), ER membrane (No1), encoded by A0A3F2Y451_DEKBR.
- diglyceride (1-16:0, 2-18:1) + CDP-choline → H+ + CMP + phosphatidylcholine (1-16:0, 2-18:1) in the endoplasmic reticulum membrane. cholinephosphotransferase (1-16:0, 2-18:1), ER membrane (EC 2.7.8.1, 2.7.8.2), encoded by A0A3F2Y2V4_DEKBR.
- pmet_r_2333 [endoplasmic reticulum membrane] + 0.0037037 prot_A0A3F2Y3G0 [cytoplasm] → CoA [endoplasmic reticulum membrane] + phosphatidate (1-16:0, 2-18:1) [endoplasmic reticulum membrane]. 1-acyl-sn-glycerol-3-phosphate acyltransferase (1-16:0, 2-18:1), ER membrane (No2), encoded by A0A3F2Y3G0_DEKBR.
- palmitoleoyl-CoA(4-) + glycerol 3-phosphate → CoA + 1-acyl-sn-glycerol 3-phosphate (16:1) in the endoplasmic reticulum membrane. glycerol-3-phosphate acyltransferase (16:1), ER membrane (EC 2.3.1.15, 2.3.1.42), encoded by A0A3F2XYC1_DEKBR or A0A3F2Y4Q2_DEKBR.
- palmitoleoyl-CoA(4-) + 1-acyl-sn-glycerol 3-phosphate (16:1) → CoA + phosphatidate (1-16:1, 2-16:1) in the endoplasmic reticulum membrane. 1-acyl-sn-glycerol-3-phosphate acyltransferase (1-16:1, 2-16:1), ER membrane (EC 2.3.1.23, 2.3.1.51), encoded by A0A3F2Y3G0_DEKBR.
- H2O + phosphatidate (1-16:1, 2-16:1) → phosphate + diglyceride (1-16:1, 2-16:1) in the endoplasmic reticulum membrane. PA phosphatase (1-16:1, 2-16:1), ER membrane (EC 3.1.3.4), encoded by A0A3F2Y8J8_DEKBR.
- diglyceride (1-16:1, 2-16:1) + CTP → H+ + phosphatidate (1-16:1, 2-16:1) + CDP in the endoplasmic reticulum membrane. DAG kinase (1-16:1, 2-16:1), ER membrane (EC 2.7.1.174), encoded by A0A3F2Y3Q0_DEKBR.
- diglyceride (1-16:1, 2-16:1) + CDP-ethanolamine → H+ + CMP + phosphatidylethanolamine (1-16:1, 2-16:1) in the endoplasmic reticulum membrane. ethanolaminephosphotransferase (1-16:1, 2-16:1), ER membrane (EC 2.7.8.1, 2.7.8.2), encoded by A0A3F2Y2V4_DEKBR.
- S-adenosyl-L-methionine [endoplasmic reticulum membrane] + phosphatidylethanolamine (1-16:1, 2-16:1) [endoplasmic reticulum membrane] + 1.3623e-06 prot_A0A3F2Y760 [cytoplasm] → H+ [endoplasmic reticulum membrane] + S-adenosyl-L-homocysteine [endoplasmic reticulum membrane] + phosphatidyl-N-methylethanolamine (1-16:1, 2-16:1) [endoplasmic reticulum membrane]. PE methyltransferase (1-16:1, 2-16:1), ER membrane (No1), encoded by A0A3F2Y760_DEKBR.
- S-adenosyl-L-methionine [endoplasmic reticulum membrane] + phosphatidyl-N-methylethanolamine (1-16:1, 2-16:1) [endoplasmic reticulum membrane] + 1.3623e-06 prot_A0A3F2Y760 [cytoplasm] → H+ [endoplasmic reticulum membrane] + S-adenosyl-L-homocysteine [endoplasmic reticulum membrane] + phosphatidyl-N,N-dimethylethanolamine (1-16:1, 2-16:1) [endoplasmic reticulum membrane]. phosphatidyl-N-methylethanolamine methyltransferase (1-16:1, 2-16:1), ER membrane (No1), encoded by A0A3F2Y760_DEKBR.
- S-adenosyl-L-methionine [endoplasmic reticulum membrane] + phosphatidyl-N,N-dimethylethanolamine (1-16:1, 2-16:1) [endoplasmic reticulum membrane] + 1.3623e-06 prot_A0A3F2Y760 [cytoplasm] → H+ [endoplasmic reticulum membrane] + S-adenosyl-L-homocysteine [endoplasmic reticulum membrane] + phosphatidylcholine (1-16:1, 2-16:1) [endoplasmic reticulum membrane]. phosphatidyl-N,N-dimethylethanolamine methyltransferase (1-16:1, 2-16:1), ER membrane (No1), encoded by A0A3F2Y760_DEKBR.
- H2O [endoplasmic reticulum membrane] + phosphatidylcholine (1-16:1, 2-16:1) [endoplasmic reticulum membrane] + 1.4065e-07 prot_A0A3F2Y451 [cytoplasm] → H+ [endoplasmic reticulum membrane] + palmitoleate [endoplasmic reticulum membrane] + 1-acylglycerophosphocholine (16:1) [endoplasmic reticulum membrane]. PC phospholipase B (1-16:1, 2-16:1), ER membrane (No1), encoded by A0A3F2Y451_DEKBR.
- H2O [endoplasmic reticulum membrane] + 1-acylglycerophosphocholine (16:1) [endoplasmic reticulum membrane] + 1.4065e-07 prot_A0A3F2Y451 [cytoplasm] → H+ [endoplasmic reticulum membrane] + palmitoleate [endoplasmic reticulum membrane] + sn-glycero-3-phosphocholine [endoplasmic reticulum membrane]. LPC phospholipase B (16:1), ER membrane (No1), encoded by A0A3F2Y451_DEKBR.
- diglyceride (1-16:1, 2-16:1) + CDP-choline → H+ + CMP + phosphatidylcholine (1-16:1, 2-16:1) in the endoplasmic reticulum membrane. cholinephosphotransferase (1-16:1, 2-16:1), ER membrane (EC 2.7.8.1, 2.7.8.2), encoded by A0A3F2Y2V4_DEKBR.
- oleoyl-CoA + 1-acyl-sn-glycerol 3-phosphate (16:1) → pmet_r_2335 in the endoplasmic reticulum membrane. 1-acyl-sn-glycerol-3-phosphate acyltransferase (1-16:1, 2-18:1), ER membrane (arm), encoded by A0A3F2Y2U2_DEKBR or A0A3F2Y3G0_DEKBR.
- 0.0037037 prot_A0A3F2Y2U2 [cytoplasm] + pmet_r_2335 [endoplasmic reticulum membrane] → CoA [endoplasmic reticulum membrane] + phosphatidate (1-16:1, 2-18:1) [endoplasmic reticulum membrane]. 1-acyl-sn-glycerol-3-phosphate acyltransferase (1-16:1, 2-18:1), ER membrane (No1), encoded by A0A3F2Y2U2_DEKBR.
- H2O + phosphatidate (1-16:1, 2-18:1) → phosphate + diglyceride (1-16:1, 2-18:1) in the endoplasmic reticulum membrane. PA phosphatase (1-16:1, 2-18:1), ER membrane (EC 3.1.3.4), encoded by A0A3F2Y8J8_DEKBR.
- diglyceride (1-16:1, 2-18:1) + CTP → H+ + phosphatidate (1-16:1, 2-18:1) + CDP in the endoplasmic reticulum membrane. DAG kinase (1-16:1, 2-18:1), ER membrane (EC 2.7.1.174), encoded by A0A3F2Y3Q0_DEKBR.
- diglyceride (1-16:1, 2-18:1) + CDP-ethanolamine → H+ + CMP + phosphatidylethanolamine (1-16:1, 2-18:1) in the endoplasmic reticulum membrane. ethanolaminephosphotransferase (1-16:1, 2-18:1), ER membrane (EC 2.7.8.1, 2.7.8.2), encoded by A0A3F2Y2V4_DEKBR.
- S-adenosyl-L-methionine [endoplasmic reticulum membrane] + phosphatidylethanolamine (1-16:1, 2-18:1) [endoplasmic reticulum membrane] + 1.3623e-06 prot_A0A3F2Y760 [cytoplasm] → H+ [endoplasmic reticulum membrane] + S-adenosyl-L-homocysteine [endoplasmic reticulum membrane] + phosphatidyl-N-methylethanolamine (1-16:1, 2-18:1) [endoplasmic reticulum membrane]. PE methyltransferase (1-16:1, 2-18:1), ER membrane (No1), encoded by A0A3F2Y760_DEKBR.
- S-adenosyl-L-methionine [endoplasmic reticulum membrane] + phosphatidyl-N-methylethanolamine (1-16:1, 2-18:1) [endoplasmic reticulum membrane] + 1.3623e-06 prot_A0A3F2Y760 [cytoplasm] → H+ [endoplasmic reticulum membrane] + S-adenosyl-L-homocysteine [endoplasmic reticulum membrane] + phosphatidyl-N,N-dimethylethanolamine (1-16:1, 2-18:1) [endoplasmic reticulum membrane]. phosphatidyl-N-methylethanolamine methyltransferase (1-16:1, 2-18:1), ER membrane (No1), encoded by A0A3F2Y760_DEKBR.
- S-adenosyl-L-methionine [endoplasmic reticulum membrane] + phosphatidyl-N,N-dimethylethanolamine (1-16:1, 2-18:1) [endoplasmic reticulum membrane] + 1.3623e-06 prot_A0A3F2Y760 [cytoplasm] → H+ [endoplasmic reticulum membrane] + S-adenosyl-L-homocysteine [endoplasmic reticulum membrane] + phosphatidylcholine (1-16:1, 2-18:1) [endoplasmic reticulum membrane]. phosphatidyl-N,N-dimethylethanolamine methyltransferase (1-16:1, 2-18:1), ER membrane (No1), encoded by A0A3F2Y760_DEKBR.
- H2O [endoplasmic reticulum membrane] + phosphatidylcholine (1-16:1, 2-18:1) [endoplasmic reticulum membrane] + 1.4065e-07 prot_A0A3F2Y451 [cytoplasm] → H+ [endoplasmic reticulum membrane] + oleate [endoplasmic reticulum membrane] + 1-acylglycerophosphocholine (16:1) [endoplasmic reticulum membrane]. PC phospholipase B (1-16:1, 2-18:1), ER membrane (No1), encoded by A0A3F2Y451_DEKBR.
- diglyceride (1-16:1, 2-18:1) + CDP-choline → H+ + CMP + phosphatidylcholine (1-16:1, 2-18:1) in the endoplasmic reticulum membrane. cholinephosphotransferase (1-16:1, 2-18:1), ER membrane (EC 2.7.8.1, 2.7.8.2), encoded by A0A3F2Y2V4_DEKBR.
- 0.0037037 prot_A0A3F2Y3G0 [cytoplasm] + pmet_r_2335 [endoplasmic reticulum membrane] → CoA [endoplasmic reticulum membrane] + phosphatidate (1-16:1, 2-18:1) [endoplasmic reticulum membrane]. 1-acyl-sn-glycerol-3-phosphate acyltransferase (1-16:1, 2-18:1), ER membrane (No2), encoded by A0A3F2Y3G0_DEKBR.
- stearoyl-CoA + glycerol 3-phosphate → CoA + 1-acyl-sn-glycerol 3-phosphate (18:0) in the endoplasmic reticulum membrane. glycerol-3-phosphate acyltransferase (18:0), ER membrane (EC 2.3.1.15, 2.3.1.42), encoded by A0A3F2XYC1_DEKBR or A0A3F2Y4Q2_DEKBR.
- palmitoleoyl-CoA(4-) + 1-acyl-sn-glycerol 3-phosphate (18:0) → CoA + phosphatidate (1-18:0, 2-16:1) in the endoplasmic reticulum membrane. 1-acyl-sn-glycerol-3-phosphate acyltransferase (1-18:0, 2-16:1), ER membrane (EC 2.3.1.23, 2.3.1.51), encoded by A0A3F2Y3G0_DEKBR.
- H2O + phosphatidate (1-18:0, 2-16:1) → phosphate + diglyceride (1-18:0, 2-16:1) in the endoplasmic reticulum membrane. PA phosphatase (1-18:0, 2-16:1), ER membrane (EC 3.1.3.4), encoded by A0A3F2Y8J8_DEKBR.
- diglyceride (1-18:0, 2-16:1) + CTP → H+ + phosphatidate (1-18:0, 2-16:1) + CDP in the endoplasmic reticulum membrane. DAG kinase (1-18:0, 2-16:1), ER membrane (EC 2.7.1.174), encoded by A0A3F2Y3Q0_DEKBR.
- diglyceride (1-18:0, 2-16:1) + CDP-ethanolamine → H+ + CMP + phosphatidylethanolamine (1-18:0, 2-16:1) in the endoplasmic reticulum membrane. ethanolaminephosphotransferase (1-18:0, 2-16:1), ER membrane (EC 2.7.8.1, 2.7.8.2), encoded by A0A3F2Y2V4_DEKBR.
- S-adenosyl-L-methionine [endoplasmic reticulum membrane] + phosphatidylethanolamine (1-18:0, 2-16:1) [endoplasmic reticulum membrane] + 1.3623e-06 prot_A0A3F2Y760 [cytoplasm] → H+ [endoplasmic reticulum membrane] + S-adenosyl-L-homocysteine [endoplasmic reticulum membrane] + phosphatidyl-N-methylethanolamine (1-18:0, 2-16:1) [endoplasmic reticulum membrane]. PE methyltransferase (1-18:0, 2-16:1), ER membrane (No1), encoded by A0A3F2Y760_DEKBR.
- S-adenosyl-L-methionine [endoplasmic reticulum membrane] + phosphatidyl-N-methylethanolamine (1-18:0, 2-16:1) [endoplasmic reticulum membrane] + 1.3623e-06 prot_A0A3F2Y760 [cytoplasm] → H+ [endoplasmic reticulum membrane] + S-adenosyl-L-homocysteine [endoplasmic reticulum membrane] + phosphatidyl-N,N-dimethylethanolamine (1-18:0, 2-16:1) [endoplasmic reticulum membrane]. phosphatidyl-N-methylethanolamine methyltransferase (1-18:0, 2-16:1), ER membrane (No1), encoded by A0A3F2Y760_DEKBR.
- S-adenosyl-L-methionine [endoplasmic reticulum membrane] + phosphatidyl-N,N-dimethylethanolamine (1-18:0, 2-16:1) [endoplasmic reticulum membrane] + 1.3623e-06 prot_A0A3F2Y760 [cytoplasm] → H+ [endoplasmic reticulum membrane] + S-adenosyl-L-homocysteine [endoplasmic reticulum membrane] + phosphatidylcholine (1-18:0, 2-16:1) [endoplasmic reticulum membrane]. phosphatidyl-N,N-dimethylethanolamine methyltransferase (1-18:0, 2-16:1), ER membrane (No1), encoded by A0A3F2Y760_DEKBR.
- H2O [endoplasmic reticulum membrane] + phosphatidylcholine (1-18:0, 2-16:1) [endoplasmic reticulum membrane] + 1.4065e-07 prot_A0A3F2Y451 [cytoplasm] → H+ [endoplasmic reticulum membrane] + palmitoleate [endoplasmic reticulum membrane] + 1-acylglycerophosphocholine (18:0) [endoplasmic reticulum membrane]. PC phospholipase B (1-18:0, 2-16:1), ER membrane (No1), encoded by A0A3F2Y451_DEKBR.
- H2O [endoplasmic reticulum membrane] + 1-acylglycerophosphocholine (18:0) [endoplasmic reticulum membrane] + 1.4065e-07 prot_A0A3F2Y451 [cytoplasm] → H+ [endoplasmic reticulum membrane] + stearate [endoplasmic reticulum membrane] + sn-glycero-3-phosphocholine [endoplasmic reticulum membrane]. LPC phospholipase B (18:0), ER membrane (No1), encoded by A0A3F2Y451_DEKBR.
- diglyceride (1-18:0, 2-16:1) + CDP-choline → H+ + CMP + phosphatidylcholine (1-18:0, 2-16:1) in the endoplasmic reticulum membrane. cholinephosphotransferase (1-18:0, 2-16:1), ER membrane (EC 2.7.8.1, 2.7.8.2), encoded by A0A3F2Y2V4_DEKBR.
- oleoyl-CoA + 1-acyl-sn-glycerol 3-phosphate (18:0) → pmet_r_2337 in the endoplasmic reticulum membrane. 1-acyl-sn-glycerol-3-phosphate acyltransferase (1-18:0, 2-18:1), ER membrane (arm), encoded by A0A3F2Y2U2_DEKBR or A0A3F2Y3G0_DEKBR.
- 0.0037037 prot_A0A3F2Y2U2 [cytoplasm] + pmet_r_2337 [endoplasmic reticulum membrane] → CoA [endoplasmic reticulum membrane] + phosphatidate (1-18:0, 2-18:1) [endoplasmic reticulum membrane]. 1-acyl-sn-glycerol-3-phosphate acyltransferase (1-18:0, 2-18:1), ER membrane (No1), encoded by A0A3F2Y2U2_DEKBR.
- H2O + phosphatidate (1-18:0, 2-18:1) → phosphate + diglyceride (1-18:0, 2-18:1) in the endoplasmic reticulum membrane. PA phosphatase (1-18:0, 2-18:1), ER membrane (EC 3.1.3.4), encoded by A0A3F2Y8J8_DEKBR.
- diglyceride (1-18:0, 2-18:1) + CTP → H+ + phosphatidate (1-18:0, 2-18:1) + CDP in the endoplasmic reticulum membrane. DAG kinase (1-18:0, 2-18:1), ER membrane (EC 2.7.1.174), encoded by A0A3F2Y3Q0_DEKBR.
- diglyceride (1-18:0, 2-18:1) + CDP-ethanolamine → H+ + CMP + phosphatidylethanolamine (1-18:0, 2-18:1) in the endoplasmic reticulum membrane. ethanolaminephosphotransferase (1-18:0, 2-18:1), ER membrane (EC 2.7.8.1, 2.7.8.2), encoded by A0A3F2Y2V4_DEKBR.
- S-adenosyl-L-methionine [endoplasmic reticulum membrane] + phosphatidylethanolamine (1-18:0, 2-18:1) [endoplasmic reticulum membrane] + 1.3623e-06 prot_A0A3F2Y760 [cytoplasm] → H+ [endoplasmic reticulum membrane] + S-adenosyl-L-homocysteine [endoplasmic reticulum membrane] + phosphatidyl-N-methylethanolamine (1-18:0, 2-18:1) [endoplasmic reticulum membrane]. PE methyltransferase (1-18:0, 2-18:1), ER membrane (No1), encoded by A0A3F2Y760_DEKBR.
- S-adenosyl-L-methionine [endoplasmic reticulum membrane] + phosphatidyl-N-methylethanolamine (1-18:0, 2-18:1) [endoplasmic reticulum membrane] + 1.3623e-06 prot_A0A3F2Y760 [cytoplasm] → H+ [endoplasmic reticulum membrane] + S-adenosyl-L-homocysteine [endoplasmic reticulum membrane] + phosphatidyl-N,N-dimethylethanolamine (1-18:0, 2-18:1) [endoplasmic reticulum membrane]. phosphatidyl-N-methylethanolamine methyltransferase (1-18:0, 2-18:1), ER membrane (No1), encoded by A0A3F2Y760_DEKBR.
- S-adenosyl-L-methionine [endoplasmic reticulum membrane] + phosphatidyl-N,N-dimethylethanolamine (1-18:0, 2-18:1) [endoplasmic reticulum membrane] + 1.3623e-06 prot_A0A3F2Y760 [cytoplasm] → H+ [endoplasmic reticulum membrane] + S-adenosyl-L-homocysteine [endoplasmic reticulum membrane] + phosphatidylcholine (1-18:0, 2-18:1) [endoplasmic reticulum membrane]. phosphatidyl-N,N-dimethylethanolamine methyltransferase (1-18:0, 2-18:1), ER membrane (No1), encoded by A0A3F2Y760_DEKBR.
- H2O [endoplasmic reticulum membrane] + phosphatidylcholine (1-18:0, 2-18:1) [endoplasmic reticulum membrane] + 1.4065e-07 prot_A0A3F2Y451 [cytoplasm] → H+ [endoplasmic reticulum membrane] + oleate [endoplasmic reticulum membrane] + 1-acylglycerophosphocholine (18:0) [endoplasmic reticulum membrane]. PC phospholipase B (1-18:0, 2-18:1), ER membrane (No1), encoded by A0A3F2Y451_DEKBR.
- diglyceride (1-18:0, 2-18:1) + CDP-choline → H+ + CMP + phosphatidylcholine (1-18:0, 2-18:1) in the endoplasmic reticulum membrane. cholinephosphotransferase (1-18:0, 2-18:1), ER membrane (EC 2.7.8.1, 2.7.8.2), encoded by A0A3F2Y2V4_DEKBR.
- 0.0037037 prot_A0A3F2Y3G0 [cytoplasm] + pmet_r_2337 [endoplasmic reticulum membrane] → CoA [endoplasmic reticulum membrane] + phosphatidate (1-18:0, 2-18:1) [endoplasmic reticulum membrane]. 1-acyl-sn-glycerol-3-phosphate acyltransferase (1-18:0, 2-18:1), ER membrane (No2), encoded by A0A3F2Y3G0_DEKBR.
- oleoyl-CoA + glycerol 3-phosphate → CoA + 1-acyl-sn-glycerol 3-phosphate (18:1) in the endoplasmic reticulum membrane. glycerol-3-phosphate acyltransferase (18:1), ER membrane (EC 2.3.1.15, 2.3.1.42), encoded by A0A3F2XYC1_DEKBR or A0A3F2Y4Q2_DEKBR.
- palmitoleoyl-CoA(4-) + 1-acyl-sn-glycerol 3-phosphate (18:1) → CoA + phosphatidate (1-18:1, 2-16:1) in the endoplasmic reticulum membrane. 1-acyl-sn-glycerol-3-phosphate acyltransferase (1-18:1, 2-16:1), ER membrane (EC 2.3.1.23, 2.3.1.51), encoded by A0A3F2Y3G0_DEKBR.
- H2O + phosphatidate (1-18:1, 2-16:1) → phosphate + diglyceride (1-18:1, 2-16:1) in the endoplasmic reticulum membrane. PA phosphatase (1-18:1, 2-16:1), ER membrane (EC 3.1.3.4), encoded by A0A3F2Y8J8_DEKBR.
- diglyceride (1-18:1, 2-16:1) + CTP → H+ + phosphatidate (1-18:1, 2-16:1) + CDP in the endoplasmic reticulum membrane. DAG kinase (1-18:1, 2-16:1), ER membrane (EC 2.7.1.174), encoded by A0A3F2Y3Q0_DEKBR.
- diglyceride (1-18:1, 2-16:1) + CDP-ethanolamine → H+ + CMP + phosphatidylethanolamine (1-18:1, 2-16:1) in the endoplasmic reticulum membrane. ethanolaminephosphotransferase (1-18:1, 2-16:1), ER membrane (EC 2.7.8.1, 2.7.8.2), encoded by A0A3F2Y2V4_DEKBR.
- S-adenosyl-L-methionine [endoplasmic reticulum membrane] + phosphatidylethanolamine (1-18:1, 2-16:1) [endoplasmic reticulum membrane] + 1.3623e-06 prot_A0A3F2Y760 [cytoplasm] → H+ [endoplasmic reticulum membrane] + S-adenosyl-L-homocysteine [endoplasmic reticulum membrane] + phosphatidyl-N-methylethanolamine (1-18:1, 2-16:1) [endoplasmic reticulum membrane]. PE methyltransferase (1-18:1, 2-16:1), ER membrane (No1), encoded by A0A3F2Y760_DEKBR.
- S-adenosyl-L-methionine [endoplasmic reticulum membrane] + phosphatidyl-N-methylethanolamine (1-18:1, 2-16:1) [endoplasmic reticulum membrane] + 1.3623e-06 prot_A0A3F2Y760 [cytoplasm] → H+ [endoplasmic reticulum membrane] + S-adenosyl-L-homocysteine [endoplasmic reticulum membrane] + phosphatidyl-N,N-dimethylethanolamine (1-18:1, 2-16:1) [endoplasmic reticulum membrane]. phosphatidyl-N-methylethanolamine methyltransferase (1-18:1, 2-16:1), ER membrane (No1), encoded by A0A3F2Y760_DEKBR.
- S-adenosyl-L-methionine [endoplasmic reticulum membrane] + phosphatidyl-N,N-dimethylethanolamine (1-18:1, 2-16:1) [endoplasmic reticulum membrane] + 1.3623e-06 prot_A0A3F2Y760 [cytoplasm] → H+ [endoplasmic reticulum membrane] + S-adenosyl-L-homocysteine [endoplasmic reticulum membrane] + phosphatidylcholine (1-18:1, 2-16:1) [endoplasmic reticulum membrane]. phosphatidyl-N,N-dimethylethanolamine methyltransferase (1-18:1, 2-16:1), ER membrane (No1), encoded by A0A3F2Y760_DEKBR.
- H2O [endoplasmic reticulum membrane] + phosphatidylcholine (1-18:1, 2-16:1) [endoplasmic reticulum membrane] + 1.4065e-07 prot_A0A3F2Y451 [cytoplasm] → H+ [endoplasmic reticulum membrane] + palmitoleate [endoplasmic reticulum membrane] + 1-acylglycerophosphocholine (18:1) [endoplasmic reticulum membrane]. PC phospholipase B (1-18:1, 2-16:1), ER membrane (No1), encoded by A0A3F2Y451_DEKBR.
- H2O [endoplasmic reticulum membrane] + 1-acylglycerophosphocholine (18:1) [endoplasmic reticulum membrane] + 1.4065e-07 prot_A0A3F2Y451 [cytoplasm] → H+ [endoplasmic reticulum membrane] + oleate [endoplasmic reticulum membrane] + sn-glycero-3-phosphocholine [endoplasmic reticulum membrane]. LPC phospholipase B (18:1), ER membrane (No1), encoded by A0A3F2Y451_DEKBR.
- diglyceride (1-18:1, 2-16:1) + CDP-choline → H+ + CMP + phosphatidylcholine (1-18:1, 2-16:1) in the endoplasmic reticulum membrane. cholinephosphotransferase (1-18:1, 2-16:1), ER membrane (EC 2.7.8.1, 2.7.8.2), encoded by A0A3F2Y2V4_DEKBR.
- oleoyl-CoA + 1-acyl-sn-glycerol 3-phosphate (18:1) → pmet_r_2339 in the endoplasmic reticulum membrane. 1-acyl-sn-glycerol-3-phosphate acyltransferase (1-18:1, 2-18:1), ER membrane (arm), encoded by A0A3F2Y2U2_DEKBR or A0A3F2Y3G0_DEKBR.
- 0.0037037 prot_A0A3F2Y2U2 [cytoplasm] + pmet_r_2339 [endoplasmic reticulum membrane] → CoA [endoplasmic reticulum membrane] + phosphatidate (1-18:1, 2-18:1) [endoplasmic reticulum membrane]. 1-acyl-sn-glycerol-3-phosphate acyltransferase (1-18:1, 2-18:1), ER membrane (No1), encoded by A0A3F2Y2U2_DEKBR.
- H2O + phosphatidate (1-18:1, 2-18:1) → phosphate + diglyceride (1-18:1, 2-18:1) in the endoplasmic reticulum membrane. PA phosphatase (1-18:1, 2-18:1), ER membrane (EC 3.1.3.4), encoded by A0A3F2Y8J8_DEKBR.
- diglyceride (1-18:1, 2-18:1) + CTP → H+ + phosphatidate (1-18:1, 2-18:1) + CDP in the endoplasmic reticulum membrane. DAG kinase (1-18:1, 2-18:1), ER membrane (EC 2.7.1.174), encoded by A0A3F2Y3Q0_DEKBR.
- diglyceride (1-18:1, 2-18:1) + CDP-ethanolamine → H+ + CMP + phosphatidylethanolamine (1-18:1, 2-18:1) in the endoplasmic reticulum membrane. ethanolaminephosphotransferase (1-18:1, 2-18:1), ER membrane (EC 2.7.8.1, 2.7.8.2), encoded by A0A3F2Y2V4_DEKBR.
- S-adenosyl-L-methionine [endoplasmic reticulum membrane] + phosphatidylethanolamine (1-18:1, 2-18:1) [endoplasmic reticulum membrane] + 1.3623e-06 prot_A0A3F2Y760 [cytoplasm] → H+ [endoplasmic reticulum membrane] + S-adenosyl-L-homocysteine [endoplasmic reticulum membrane] + phosphatidyl-N-methylethanolamine (1-18:1, 2-18:1) [endoplasmic reticulum membrane]. PE methyltransferase (1-18:1, 2-18:1), ER membrane (No1), encoded by A0A3F2Y760_DEKBR.
- S-adenosyl-L-methionine [endoplasmic reticulum membrane] + phosphatidyl-N-methylethanolamine (1-18:1, 2-18:1) [endoplasmic reticulum membrane] + 1.3623e-06 prot_A0A3F2Y760 [cytoplasm] → H+ [endoplasmic reticulum membrane] + S-adenosyl-L-homocysteine [endoplasmic reticulum membrane] + phosphatidyl-N,N-dimethylethanolamine (1-18:1, 2-18:1) [endoplasmic reticulum membrane]. phosphatidyl-N-methylethanolamine methyltransferase (1-18:1, 2-18:1), ER membrane (No1), encoded by A0A3F2Y760_DEKBR.
- S-adenosyl-L-methionine [endoplasmic reticulum membrane] + phosphatidyl-N,N-dimethylethanolamine (1-18:1, 2-18:1) [endoplasmic reticulum membrane] + 1.3623e-06 prot_A0A3F2Y760 [cytoplasm] → H+ [endoplasmic reticulum membrane] + S-adenosyl-L-homocysteine [endoplasmic reticulum membrane] + phosphatidylcholine (1-18:1, 2-18:1) [endoplasmic reticulum membrane]. phosphatidyl-N,N-dimethylethanolamine methyltransferase (1-18:1, 2-18:1), ER membrane (No1), encoded by A0A3F2Y760_DEKBR.
- H2O [endoplasmic reticulum membrane] + phosphatidylcholine (1-18:1, 2-18:1) [endoplasmic reticulum membrane] + 1.4065e-07 prot_A0A3F2Y451 [cytoplasm] → H+ [endoplasmic reticulum membrane] + oleate [endoplasmic reticulum membrane] + 1-acylglycerophosphocholine (18:1) [endoplasmic reticulum membrane]. PC phospholipase B (1-18:1, 2-18:1), ER membrane (No1), encoded by A0A3F2Y451_DEKBR.
- diglyceride (1-18:1, 2-18:1) + CDP-choline → H+ + CMP + phosphatidylcholine (1-18:1, 2-18:1) in the endoplasmic reticulum membrane. cholinephosphotransferase (1-18:1, 2-18:1), ER membrane (EC 2.7.8.1, 2.7.8.2), encoded by A0A3F2Y2V4_DEKBR.
- 0.0037037 prot_A0A3F2Y3G0 [cytoplasm] + pmet_r_2339 [endoplasmic reticulum membrane] → CoA [endoplasmic reticulum membrane] + phosphatidate (1-18:1, 2-18:1) [endoplasmic reticulum membrane]. 1-acyl-sn-glycerol-3-phosphate acyltransferase (1-18:1, 2-18:1), ER membrane (No2), encoded by A0A3F2Y3G0_DEKBR.
- palmitoyl-CoA + dihydroxyacetone phosphate → CoA + acylglycerone phosphate (16:0) in the endoplasmic reticulum membrane. dihydroxyacetone phosphate acyltransferase (16:0), ER membrane (EC 2.3.1.15, 2.3.1.42), encoded by A0A3F2XYC1_DEKBR or A0A3F2Y4Q2_DEKBR.
- H+ + NADPH + acylglycerone phosphate (16:0) → NADP(+) + 1-acyl-sn-glycerol 3-phosphate (16:0) in the endoplasmic reticulum membrane. acyl dhap reductase (16:0), ER membrane (EC 1.1.1.101), encoded by A0A3F2Y4A0_DEKBR.
- palmitoleoyl-CoA(4-) + dihydroxyacetone phosphate → CoA + acylglycerone phosphate (16:1) in the endoplasmic reticulum membrane. dihydroxyacetone phosphate acyltransferase (16:1), ER membrane (EC 2.3.1.15, 2.3.1.42), encoded by A0A3F2XYC1_DEKBR or A0A3F2Y4Q2_DEKBR.
- H+ + NADPH + acylglycerone phosphate (16:1) → NADP(+) + 1-acyl-sn-glycerol 3-phosphate (16:1) in the endoplasmic reticulum membrane. acyl dhap reductase (16:1), ER membrane (EC 1.1.1.101), encoded by A0A3F2Y4A0_DEKBR.
- stearoyl-CoA + dihydroxyacetone phosphate → CoA + acylglycerone phosphate (18:0) in the endoplasmic reticulum membrane. dihydroxyacetone phosphate acyltransferase (18:0), ER membrane (EC 2.3.1.15, 2.3.1.42), encoded by A0A3F2XYC1_DEKBR or A0A3F2Y4Q2_DEKBR.
- H+ + NADPH + acylglycerone phosphate (18:0) → NADP(+) + 1-acyl-sn-glycerol 3-phosphate (18:0) in the endoplasmic reticulum membrane. acyl dhap reductase (18:0), ER membrane (EC 1.1.1.101), encoded by A0A3F2Y4A0_DEKBR.
- oleoyl-CoA + dihydroxyacetone phosphate → CoA + acylglycerone phosphate (18:1) in the endoplasmic reticulum membrane. dihydroxyacetone phosphate acyltransferase (18:1), ER membrane (EC 2.3.1.15, 2.3.1.42), encoded by A0A3F2XYC1_DEKBR or A0A3F2Y4Q2_DEKBR.
- H+ + NADPH + acylglycerone phosphate (18:1) → NADP(+) + 1-acyl-sn-glycerol 3-phosphate (18:1) in the endoplasmic reticulum membrane. acyl dhap reductase (18:1), ER membrane (EC 1.1.1.101), encoded by A0A3F2Y4A0_DEKBR.
- glycerol 3-phosphate + palmitoyl-CoA → CoA + 1-acyl-sn-glycerol 3-phosphate (16:0) in the lipid particle. glycerol-3-phosphate acyltransferase (16:0), lipid particle (EC 2.3.1.15, 2.3.1.42), encoded by A0A3F2XYC1_DEKBR or A0A3F2Y4Q2_DEKBR.
- oleoyl-CoA [lipid particle] + 1-acyl-sn-glycerol 3-phosphate (16:0) [lipid particle] + 0.0037037 prot_A0A3F2Y2U2 [cytoplasm] → CoA [lipid particle] + phosphatidate (1-16:0, 2-18:1) [lipid particle]. 1-acyl-sn-glycerol-3-phosphate acyltransferase (1-16:0, 2-18:1), lipid particle (No1), encoded by A0A3F2Y2U2_DEKBR.
- glycerol 3-phosphate + palmitoleoyl-CoA(4-) → CoA + 1-acyl-sn-glycerol 3-phosphate (16:1) in the lipid particle. glycerol-3-phosphate acyltransferase (16:1), lipid particle (EC 2.3.1.15, 2.3.1.42), encoded by A0A3F2XYC1_DEKBR or A0A3F2Y4Q2_DEKBR.
- oleoyl-CoA [lipid particle] + 1-acyl-sn-glycerol 3-phosphate (16:1) [lipid particle] + 0.0037037 prot_A0A3F2Y2U2 [cytoplasm] → CoA [lipid particle] + phosphatidate (1-16:1, 2-18:1) [lipid particle]. 1-acyl-sn-glycerol-3-phosphate acyltransferase (1-16:1, 2-18:1), lipid particle (No1), encoded by A0A3F2Y2U2_DEKBR.
- glycerol 3-phosphate + stearoyl-CoA → CoA + 1-acyl-sn-glycerol 3-phosphate (18:0) in the lipid particle. glycerol-3-phosphate acyltransferase (18:0), lipid particle (EC 2.3.1.15, 2.3.1.42), encoded by A0A3F2XYC1_DEKBR or A0A3F2Y4Q2_DEKBR.
- oleoyl-CoA [lipid particle] + 1-acyl-sn-glycerol 3-phosphate (18:0) [lipid particle] + 0.0037037 prot_A0A3F2Y2U2 [cytoplasm] → CoA [lipid particle] + phosphatidate (1-18:0, 2-18:1) [lipid particle]. 1-acyl-sn-glycerol-3-phosphate acyltransferase (1-18:0, 2-18:1), lipid particle (No1), encoded by A0A3F2Y2U2_DEKBR.
- glycerol 3-phosphate + oleoyl-CoA → CoA + 1-acyl-sn-glycerol 3-phosphate (18:1) in the lipid particle. glycerol-3-phosphate acyltransferase (18:1), lipid particle (EC 2.3.1.15, 2.3.1.42), encoded by A0A3F2XYC1_DEKBR or A0A3F2Y4Q2_DEKBR.

Subsystem: Glycerophospholipid metabolism